Choline degradation in Crassaminicella thermophila

Class: Amine and polyamine metabolism. Proteins placed by automatic annotation (unreviewed entries).

Member: choline trimethylamine-lyase (EC 4.3.99.4). Genes: cutC (FQB35_03225, A0A5C0SA65)
  choline = trimethylamine + acetaldehyde [RHEA:35095]
Member. Genes: cutD (FQB35_03230, A0A5C0SDX6)
  glycyl-[protein] + reduced [flavodoxin] + S-adenosyl-L-methionine = glycin-2-yl radical-[protein] + semiquinone [flavodoxin] + 5'-deoxyadenosine + L-methionine + H(+) [RHEA:61976]
